# Redox homeostasis > enzymatic reactive oxygen scavenging > superoxide dismutase activities

Organism: Glycine max
Source: MapMan bin assignment (PLAZA 5.0)

Redox homeostasis > enzymatic reactive oxygen scavenging > superoxide dismutase activities > iron superoxide dismutase (FSD) (5):
- LOC100778673 (superoxide dismutase [Fe] 3, chloroplastic)
- LOC100814802 (superoxide dismutase [Fe], chloroplastic)
- SODB2 (iron-superoxide dismutase)
- LOC100813221 (superoxide dismutase [Fe], chloroplastic)
- SODB (Fe-superoxide dismutase)

Redox homeostasis > enzymatic reactive oxygen scavenging > superoxide dismutase activities > manganese superoxide dismutase (MSD) (2):
LOC100101896 LOC100785490

Redox homeostasis > enzymatic reactive oxygen scavenging > superoxide dismutase activities > copper/zinc superoxide dismutase (CSD) (6):
SOD1, LOC100527058, LOC100305732, LOC100784752, LOC100815376, LOC100780008

Redox homeostasis > enzymatic reactive oxygen scavenging > superoxide dismutase activities > copper chaperone (CCS) (1):
- CCS (Cu/Zn-superoxide dismutase copper chaperone)

Identifier: 10.2.1
Parent bin: Redox homeostasis > enzymatic reactive oxygen scavenging
Child terms with annotated genes: Redox homeostasis > enzymatic reactive oxygen scavenging > superoxide dismutase activities > iron superoxide dismutase (FSD) (5); Redox homeostasis > enzymatic reactive oxygen scavenging > superoxide dismutase activities > manganese superoxide dismutase (MSD) (2); Redox homeostasis > enzymatic reactive oxygen scavenging > superoxide dismutase activities > copper/zinc superoxide dismutase (CSD) (6); Redox homeostasis > enzymatic reactive oxygen scavenging > superoxide dismutase activities > copper chaperone (CCS) (1)
